Organism: Citrus clementina
Source: MapMan bin assignment (PLAZA 5.0)

Genes assigned to this bin (3):
- Ciclev10013765m.g
- LOC18036233 (phosphatidylinositol N-acetylglucosaminyltransferase subunit GPI1)
- LOC18045617 (uncharacterized LOC18045617)

MapMan bin: Protein modification > lipidation > glycophosphatidylinositol (GPI) anchor addition > GPI pre-assembly > GPI N-acetylglucosamine transferase complex > component PIG-Q
Identifier: 18.3.4.1.1.5
Parent bin: Protein modification > lipidation > glycophosphatidylinositol (GPI) anchor addition > GPI pre-assembly > GPI N-acetylglucosamine transferase complex
